A KEGG organism pathway
Organism: Uloborus diversus (Eukaryotes > Animals > other Arthropods > Chelicerates)
Projected from a reference pathway through KEGG orthologs, so not all of it need apply to this organism.
Only part of this genome's gene assignments is listed here.

Reaction sequence 1
1. [Protein]-L-serine => (Xyl)1 (Ser)1. UDP-D-xylose + [Protein]-L-serine <=> UDP + G00154 (R05925, EC 2.4.2.26). Catalysed by protein xylosyltransferase: oxt (129220683).
2. (Xyl)1 (Ser)1 => (Gal)1 (Xyl)1 (Ser)1. UDP-D-galactose + G00154 <=> UDP + G00155 (R05926, EC 2.4.1.133). Catalysed by xylosylprotein 4-beta-galactosyltransferase: beta4GalT7 (129219874).
3. (Gal)1 (Xyl)1 (Ser)1 => (Gal)2 (Xyl)1 (Ser)1. UDP-D-galactose + G00155 <=> UDP + G00156 (R05927, EC 2.4.1.134). Catalysed by galactosylxylosylprotein 3-beta-galactosyltransferase: 129229567.
4. (Gal)2 (Xyl)1 (Ser)1 => (Gal)2 (GlcA)1 (Xyl)1 (Ser)1. UDP-D-glucuronate + G00156 <=> UDP + G00157 (R05928, EC 2.4.1.135). Catalysed by galactosylgalactosylxylosylprotein 3-beta-glucuronosyltransferase 3: 129217219, 129234027.

Reaction sequence 2
1. (Gal)2 (GlcA)1 (Xyl)1 (Ser)1 => (Gal)2 (GalNAc)1 (GlcA)1 (Xyl)1 (Ser)1. UDP-N-acetyl-D-galactosamine + G00157 <=> UDP + G00158 (R05929, EC 2.4.1.174). Catalysed by chondroitin sulfate N-acetylgalactosaminyltransferase 1/2: 129220875, 129224647.
2. (Gal)2 (GalNAc)1 (GlcA)1 (Xyl)1 (Ser)1 => (Gal)2 (GalNAc)1 (GlcA)2 (Xyl)1 (Ser)1. UDP-D-glucuronate + G00158 <=> UDP + G00159 (R05931, EC 2.4.1.226). Catalysed by chondroitin polymerizing factor: Chpf (129231043); chondroitin sulfate synthase: Chsy (129224391).
3. (Gal)2 (GalNAc)1 (GlcA)2 (Xyl)1 (Ser)1 => (Gal)2 (GalNAc)2 (GlcA)2 (Xyl)1 (Ser)1. UDP-N-acetyl-D-galactosamine + G00159 <=> UDP + G00160 (R05932, EC 2.4.1.175). Catalysed by chondroitin polymerizing factor: Chpf; chondroitin sulfate synthase: Chsy.

Other genes on the map
- 129233249: LOW QUALITY PROTEIN: carbohydrate sulfotransferase 11-like [K01017; EC 2.8.2.5]
- 129233260: carbohydrate sulfotransferase 11-like [K01017; EC 2.8.2.5]

The pathway described above: Glycosaminoglycan biosynthesis - chondroitin sulfate / dermatan sulfate - Uloborus diversus
KEGG pathway udv00532
Class: Metabolism > Glycan biosynthesis and metabolism

Glycosaminoglycans (GAGs) are linear polysaccharide chains consisting of repeating disaccharide units and form proteglycans by covalently attaching to their core proteins. Chondroitin sulfate (CS) is a glycosaminoglycan with the disaccharide unit of beta-D-galactosamine (GalNAc) and beta-D-glucuronic acid (GlcA), and often modified with ester-linked sulfate at certain positions. Dermatan sulfate (DS) is a modified form of CS, in which a portion of D-glucuronate residues is epimerized to L-iduronates (IdoA). CS and DS are linked to serine residues in core proteins via a linkage tetrasaccharide formed by the transfer of xylose and three more residues. The assembly process of CS is initiated by transferring GalNAc residue to the linkage tetrasaccharide. The polymerization is catalyzed by bifunctional enzymes (chondroitin synthases) possessing both beta 1,3 glucuronosyltransferase and beta 1,4 N-acetylgalactosaminyltransferase activities. Chondroitin polymerization also requires the action of the chondroitin polymerizing factor. There are various O-sulfation patterns in CS and DS, where 4-O sulfation and 6-O sulfation of GalNAc and 2-O-sulfation of the uronic acids (GlcA / IdoA) are mainly found.

Modules complete in this genome
- Glycosaminoglycan biosynthesis, linkage tetrasaccharide (M00057)
- Glycosaminoglycan biosynthesis, chondroitin sulfate backbone (M00058)
